Organism: Chitinophaga tropicalis. Proteins placed by automatic annotation (unreviewed entries).

Sub-pathway: pyridoxine 5'-phosphate from D-erythrose 4-phosphate
Step 3 of 5: phosphoserine transaminase (EC 2.6.1.52). Genes: serC (GO493_04400, A0A7K1TZE8)
  O-phospho-L-serine + 2-oxoglutarate = 3-phosphooxypyruvate + L-glutamate [RHEA:14329]
  4-(phosphooxy)-L-threonine + 2-oxoglutarate = (R)-3-hydroxy-2-oxo-4-phosphooxybutanoate + L-glutamate [RHEA:16573]
Step 5 of 5: pyridoxine 5'-phosphate synthase (EC 2.6.99.2). Genes: pdxJ (GO493_17495, A0A7K1U6U4)
  3-amino-2-oxopropyl phosphate + 1-deoxy-D-xylulose 5-phosphate = pyridoxine 5'-phosphate + phosphate + 2 H2O + H(+) [RHEA:15265]

Pathway: pyridoxine 5'-phosphate biosynthesis (cofactor biosynthesis) in Chitinophaga tropicalis.
